ABC transporters - Butyricicoccus porcorum
KEGG pathway bpoc02010
Organism: Butyricicoccus porcorum (Prokaryotes > Bacteria > Clostridia > Butyricicoccus)
Derived from the reference map by orthology, which does not show that the pathway is active here.
Class: Environmental Information Processing > Membrane transport

The ATP-binding cassette (ABC) transporters form one of the largest known protein families, and are widespread in bacteria, archaea, and eukaryotes. They couple ATP hydrolysis to active transport of a wide variety of substrates such as ions, sugars, lipids, sterols, peptides, proteins, and drugs. The structure of a prokaryotic ABC transporter usually consists of three components; typically two integral membrane proteins each having six transmembrane segments, two peripheral proteins that bind and hydrolyze ATP, and a periplasmic (or lipoprotein) substrate-binding protein. Many of the genes for the three components form operons as in fact observed in many bacterial and archaeal genomes. On the other hand, in a typical eukaryotic ABC transporter, the membrane spanning protein and the ATP-binding protein are fused, forming a multi-domain protein with the membrane-spanning domain (MSD) and the nucleotide-binding domain (NBD).

## Interactions and regulation (reference wiring, genes placed by orthology)
* Orthophosphate is linked to pstB (relation type not given).
* Bacitracin is linked to the complex of bcrA + ACLM7Z_07380 [bcrB] (relation type not given).
* AI-2/D-Ribose/D-Xylose is linked to ACLM7Z_10705 [rbsA] (relation type not given).

## Genes
* ACLM7Z_10475: ATP-binding cassette domain-containing protein [K10548; EC 7.5.2.-]
* ACLM7Z_10705: sugar ABC transporter ATP-binding protein [K10441; EC 7.5.2.7]
* pstB (ACLM7Z_08815): (GenBank) phosphate ABC transporter ATP-binding protein PstB [K02036; EC 7.3.2.1]
* ACLM7Z_07380: ABC transporter permease [K19310]
* bcrA (ACLM7Z_07375): (GenBank) bacitracin ABC transporter ATP-binding protein BcrA [K19309]
* ACLM7Z_14820: ABC transporter permease [K20461]
* ACLM7Z_14830: ABC transporter ATP-binding protein [K20459]
* ACLM7Z_03425: Lsa family ABC-F type ribosomal protection protein [K19350]
